O-Antigen nucleotide sugar biosynthesis - Streptomyces rectiverticillatus
KEGG pathway srk00541
Organism: Streptomyces rectiverticillatus (Prokaryotes > Bacteria > Actinomycetota > Streptomyces)
The steps and any description are KEGG's general ones. This genome's genes are matched to them by orthology.
Class: Metabolism > Glycan biosynthesis and metabolism

dTDP-L-Rha biosynthesis, Glc-1P => dTDP-L-Rha (module M00793, partly present)
1) D-Glucose 1-phosphate => dTDP-glucose. dTTP + D-Glucose 1-phosphate <=> Diphosphate + dTDP-glucose (R02328, EC 2.7.7.24). Catalysed by glucose-1-phosphate thymidylyltransferase: FGW37_16350.
2) dTDP-glucose => dTDP-4-oxo-6-deoxy-D-glucose. dTDP-glucose <=> dTDP-4-oxo-6-deoxy-D-glucose + H2O (R06513, EC 4.2.1.46). Catalysed by dTDP-glucose 4,6-dehydratase: rfbB (FGW37_16355).
3) dTDP-4-oxo-6-deoxy-D-glucose => dTDP-4-dehydro-beta-L-rhamnose. Reaction R06514. No gene is listed for this step.
4) dTDP-4-dehydro-beta-L-rhamnose => dTDP-L-rhamnose. Reaction R02777. No gene is listed for this step.

Further reactions
- UDP-glucose => UDP-glucuronate. UDP-glucose + H2O + 2 NAD+ <=> UDP-glucuronate + 2 NADH + 2 H+ (R00286, EC 1.1.1.22). Catalysed by UDPglucose 6-dehydrogenase: FGW37_12710.
- UDP-L-Ara4O => UDP-L-Ara4N. UDP-L-Ara4O + L-Glutamate <=> UDP-L-Ara4N + 2-Oxoglutarate (R07659, EC 2.6.1.87). Catalysed by UDP-4-amino-4-deoxy-L-arabinose-oxoglutarate aminotransferase: FGW37_30290.
- N-Acetyl-D-mannosamine 6-phosphate <=> N-Acetylneuraminate 9-phosphate. N-Acetylneuraminate 9-phosphate + Orthophosphate <=> N-Acetyl-D-mannosamine 6-phosphate + Phosphoenolpyruvate + H2O (R04435, EC 2.5.1.56). Catalysed by N-acetylneuraminate synthase: FGW37_20385.
- UDP-N-acetyl-alpha-D-glucosamine => UDP-N-acetyl-2-amino-2-deoxy-D-glucuronate. UDP-N-acetyl-alpha-D-glucosamine + 2 NAD+ + H2O <=> UDP-N-acetyl-2-amino-2-deoxy-D-glucuronate + 2 NADH + 2 H+ (R00421, EC 1.1.1.136). Catalysed by UDP-N-acetyl-D-glucosamine dehydrogenase: FGW37_13870.
- N-Acetyl-D-mannosamine => N-Acetylneuraminate. N-Acetylneuraminate + Orthophosphate <=> N-Acetyl-D-mannosamine + Phosphoenolpyruvate + H2O (R01804, EC 2.5.1.56). Catalysed by N-acetylneuraminate synthase: FGW37_20385.
- UDP-N-acetyl-alpha-D-glucosamine <=> UDP-N-acetyl-D-mannosamine (R00420, EC 5.1.3.14). Catalysed by UDP-N-acetylglucosamine 2-epimerase (non-hydrolysing): FGW37_08470, FGW37_10975.
- D-Mannose 1-phosphate <=> GDP-mannose. GTP + D-Mannose 1-phosphate <=> Diphosphate + GDP-mannose (R00885, EC 2.7.7.13). Catalysed by mannose-1-phosphate guanylyltransferase: FGW37_12450, FGW37_12650; mannose-1-phosphate guanylyltransferase / phosphomannomutase: FGW37_04780.
- D-Glucose 1-phosphate <=> UDP-glucose. UTP + D-Glucose 1-phosphate <=> Diphosphate + UDP-glucose (R00289, EC 2.7.7.9). Catalysed by UTP--glucose-1-phosphate uridylyltransferase: galU (FGW37_13370).
- N-Acetyl-alpha-D-glucosamine 1-phosphate => UDP-N-acetyl-alpha-D-glucosamine. UTP + N-Acetyl-alpha-D-glucosamine 1-phosphate <=> Diphosphate + UDP-N-acetyl-alpha-D-glucosamine (R00416, EC 2.7.7.23). Catalysed by bifunctional UDP-N-acetylglucosamine pyrophosphorylase / glucosamine-1-phosphate N-acetyltransferase: glmU (FGW37_13050).

Compounds on the reference map, across all species
UDP-glucose; UDP-N-acetyl-alpha-D-glucosamine; GDP-mannose; D-Glucose 1-phosphate; CMP-N-acetylneuraminate; UDP-glucuronate; D-Ribulose 5-phosphate; UDP-N-acetyl-D-galactosamine; N-Acetylneuraminate; D-Mannose 6-phosphate; GDP-L-fucose; CDP-glucose; D-Mannose 1-phosphate; N-Acetyl-D-mannosamine; dTDP-4-dehydro-beta-L-rhamnose; dTDP-glucose; Ferricytochrome b5; Ferrocytochrome b5; D-Arabinose 5-phosphate; UDP-N-acetyl-D-mannosamine; 3-Deoxy-D-manno-octulosonate; CDP-4-dehydro-6-deoxy-D-glucose; GDP-4-dehydro-6-deoxy-D-mannose; CDP-abequose; UDP-L-rhamnose; UDP-L-iduronate; GDP-6-deoxy-D-talose; GDP-6-deoxy-D-mannose; dTDP-6-deoxy-beta-L-talose; dTDP-L-rhamnose; N-Glycoloyl-neuraminate; CDP-3,6-dideoxy-D-glucose; CDP-3,6-dideoxy-D-mannose; CMP-N-glycoloylneuraminate; UDP-4-dehydro-6-deoxy-D-glucose; CMP-3-deoxy-D-manno-octulosonate; N-Acetyl-D-mannosamine 6-phosphate; dTDP-4-amino-4,6-dideoxy-D-glucose; CDP-4-dehydro-3,6-dideoxy-D-glucose; dTDP-4-amino-4,6-dideoxy-D-galactose; 3-Deoxy-D-manno-octulosonate 8-phosphate; N-Acetyl-alpha-D-glucosamine 1-phosphate; UDP-N-acetyl-2-amino-2-deoxy-D-glucuronate; UDP-2-acetamido-4-dehydro-2,6-dideoxyglucose; UDP-2-acetamido-4-amino-2,4,6-trideoxy-alpha-D-glucose; Sedoheptulose 7-phosphate; dTDP-4-acetamido-4,6-dideoxy-D-glucose; UDP-N-acetyl-D-mannosaminouronate; N-Acetylneuraminate 9-phosphate; ADP-D-glycero-beta-D-manno-heptose; ADP-L-glycero-beta-D-manno-heptose; dTDP-D-fucose; D-glycero-beta-D-manno-Heptose 7-phosphate; D-glycero-beta-D-manno-Heptose 1-phosphate; D-glycero-beta-D-manno-Heptose 1,7-bisphosphate; dTDP-4-oxo-6-deoxy-D-glucose; dTDP-3-oxo-6-deoxy-D-glucose; dTDP-3-amino-3,6-dideoxy-D-glucose; UDP-N-acetyl-D-galactosaminuronic acid; UDP-L-Ara4N; UDP-L-Ara4FN; UDP-L-Ara4O; Undecaprenyl phosphate alpha-L-Ara4FN; Undecaprenyl phosphate alpha-L-Ara4N; CDP-4-dehydro-3,6-dideoxy-D-glucose epimer; CDP-ascarylose; UDP-4-keto-rhamnose; UDP-2,3-diacetamido-2,3-dideoxy-alpha-D-glucuronate; UDP-2,3-diacetamido-2,3-dideoxy-alpha-D-mannuronate; UDP-2-acetamido-2,6-dideoxy-beta-L-arabino-hexos-4-ulose; D-glycero-alpha-D-manno-Heptose 7-phosphate; D-glycero-alpha-D-manno-Heptose 1,7-bisphosphate; D-glycero-alpha-D-manno-Heptose 1-phosphate; GDP-D-glycero-alpha-D-manno-heptose; dTDP-3-amino-3,6-dideoxy-alpha-D-galactopyranose; dTDP-3-dehydro-6-deoxy-alpha-D-galactopyranose; UDP-4-amino-4,6-dideoxy-N-acetyl-beta-L-altrosamine; UDP-2,4-bis(acetamido)-2,4,6-trideoxy-beta-L-altropyranose; 2,4-Bis(acetamido)-2,4,6-trideoxy-beta-L-altropyranose; Pseudaminic acid; CMP-pseudaminic acid; dTDP-3-acetamido-3,6-dideoxy-alpha-D-galactopyranose; UDP-N,N'-diacetylbacillosamine; UDP-2-acetamido-3-amino-2,3-dideoxy-alpha-D-glucuronate; UDP-2-acetamido-2-deoxy-alpha-D-ribo-hex-3-uluronate; dTDP-4-acetamido-4,6-dideoxy-alpha-D-galactose; N,N'-Diacetyllegionaminate; CMP-N,N'-diacetyllegionaminate; 2,4-Diacetamido-2,4,6-trideoxy-D-mannopyranose; GDP-4-dehydro-3,6-dideoxy-alpha-D-mannose; GDP-beta-L-colitose; GDP-4-amino-4,6-dideoxy-alpha-D-mannose; GDP-4-acetamido-4,6-dideoxy-alpha-D-mannose; dTDP-alpha-D-fucofuranose; UDP-2-acetamido-2,6-dideoxy-beta-L-talose; UDP-2-acetamido-2,6-dideoxy-beta-L-lyxo-4-hexulose; UDP-N-acetyl-beta-L-fucosamine; 3-Deoxy-D-glycero-D-galacto-non-2-ulopyranosonate; 3-Deoxy-D-glycero-D-galacto-non-2-ulopyranosonate 9-phosphate; CMP-3-deoxy-D-glycero-D-galacto-non-2-ulopyranosonate; UDP-2-acetamido-2-deoxy-alpha-D-galacturonamide; UDP-2,3-dideoxy-2-acetamido-3-acetamidino-alpha-D-mannuronic acid; UDP-2-acetamido-4-(D-alanylamino)-2,4,6-trideoxy-alpha-D-glucopyranose; UDP-2-acetamido-4-(D-alanylamino)-2,4,6-trideoxy-alpha-D-mannopyranose; 2-Acetamido-4-(D-alanylamino)-2,4,6-trideoxy-D-mannopyranose; 5-N-Acetyl-7-N-(D-alanyl)-legionaminic acid; CMP-5-N-acetyl-7-N-(D-alanyl)-legionaminic acid; UDP-2,4-diacetamido-2,4,6-trideoxy-beta-L-idose; UDP-2,4-diacetamido-2,4,6-trideoxy-beta-L-gulose; 2,4-Diacetamido-2,4,6-trideoxy-beta-L-gulose; 5,7-Diacetamido-3,5,7,9-tetradeoxy-L-glycero-D-galacto-non-2-ulosonic acid; CMP-5,7-diacetamido-3,5,7,9-tetradeoxy-L-glycero-D-galacto-non-2-ulosonic acid; dTDP-3-acetamido-3,6-dideoxy-alpha-D-glucose; UDP-2-acetamido-2,6-dideoxy-alpha-D-galactose; UDP-2-acetamido-2,6-dideoxy-alpha-D-glucose; UDP-2,6-dideoxy-2-acetamidino-beta-L-galactose; UDP-4-amino-4,6-dideoxy-N-acetyl-beta-L-idosamine; GDP-N-formyl-alpha-D-perosamine; UDP-2-acetamido-4-amino-2,4,6-trideoxy-D-galactose; UDP-2-acetamido-2-deoxy-L-altruronic acid; UDP-N-acetyl-alpha-D-xylosamine; UDP-yelosamine

Related pathways
- Pentose phosphate pathway; Fructose and mannose metabolism; Amino sugar and nucleotide sugar metabolism
